Amino acid metabolism > degradation > branched-chain amino acid > isovaleryl-CoA-dehydrogenase (IVDH)
Actinidia chinensis, MapMan bin assignment (PLAZA 5.0)

Identifier: 4.2.7.3
Parent bin: Amino acid metabolism > degradation > branched-chain amino acid

Genes assigned to this bin (1):
- Actinidia24085
